# MOCOS
Organism: Homo sapiens

Predicted complexes listed under this subunit:
- MOCOS, WRAP53 [hu.MAP3]
- HSD17B8, MOCOS [hu.MAP3]
- IFIT1B, MOCOS, WRAP53 [hu.MAP3]
- CBR4, HSD17B8, MOCOS, ACOT9 [hu.MAP]